Pathway: Methane metabolism - Ignicoccus islandicus
KEGG pathway iis00680
Organism: Ignicoccus islandicus (Prokaryotes > Archaea > Thermoproteota > Ignicoccus)
Genes are placed on KEGG's reference pathway by orthology. The organism may not use every step.
Class: Metabolism > Energy metabolism

Serine biosynthesis, glycerate-3P => serine (module M00020, partly present)
Step 1: 3-Phospho-D-glycerate => 3-Phosphonooxypyruvate. 3-Phospho-D-glycerate + NAD+ <=> 3-Phosphonooxypyruvate + NADH + H+ (R01513, EC 1.1.1.95). Catalysed by D-3-phosphoglycerate dehydrogenase / 2-oxoglutarate reductase: EYM_05455.
Step 2: 3-Phosphonooxypyruvate => O-Phospho-L-serine. Reaction R04173. No gene is listed for this step.
Step 3: O-Phospho-L-serine => L-Serine. O-Phospho-L-serine + H2O <=> L-Serine + Orthophosphate (R00582, EC 3.1.3.3). Catalysed by phosphoserine phosphatase: EYM_07050, EYM_06325.

Further reactions
* Glycine => L-Serine. 5,10-Methylenetetrahydrofolate + Glycine + H2O <=> Tetrahydrofolate + L-Serine (R00945, EC 2.1.2.1). Catalysed by glycine hydroxymethyltransferase: EYM_06085.
* 2-Phospho-D-glycerate <=> Phosphoenolpyruvate. 2-Phospho-D-glycerate <=> Phosphoenolpyruvate + H2O (R00658, EC 4.2.1.11). Catalysed by enolase 1/2/3: eno (EYM_04455).
* Phosphoenolpyruvate => Oxaloacetate. Orthophosphate + Oxaloacetate <=> H2O + Phosphoenolpyruvate + CO2 (R00345, EC 4.1.1.31). Catalysed by phosphoenolpyruvate carboxylase: EYM_03425.
* Oxaloacetate => (S)-Malate. (S)-Malate + NAD+ <=> Oxaloacetate + NADH + H+ (R00342, EC 1.1.1.37). Catalysed by malate dehydrogenase: EYM_03995.
* Coenzyme M 7-mercaptoheptanoylthreonine-phosphate heterodisulfide => Coenzyme B + Coenzyme M. Coenzyme B + Coenzyme M + 2 Reduced ferredoxin + 2 CO2 + 2 H+ <=> Coenzyme M 7-mercaptoheptanoylthreonine-phosphate heterodisulfide + 2 Oxidized ferredoxin + 2 Formate (R11944, EC 1.8.98.6). Catalysed by formate dehydrogenase (coenzyme F420) alpha subunit: EYM_07315.
* Acetate <=> Acetyl-CoA. ATP + Acetate + CoA <=> AMP + Diphosphate + Acetyl-CoA (R00235, EC 6.2.1.1). Catalysed by acetyl-CoA synthetase: EYM_06930.
* (2R)-3-Sulfolactate => 3-Sulfopyruvate. (2R)-3-Sulfolactate + NAD+ <=> 3-Sulfopyruvate + NADH + H+ (R07136, EC 1.1.1.37). Catalysed by malate dehydrogenase: EYM_03995.
* Glycerone phosphate <=> D-Fructose 1,6-bisphosphate. D-Fructose 1,6-bisphosphate <=> Glycerone phosphate + D-Glyceraldehyde 3-phosphate (R01068, EC 4.1.2.13). Catalysed by fructose 1,6-bisphosphate aldolase/phosphatase: EYM_00820.
* D-Fructose 1,6-bisphosphate => D-Fructose 6-phosphate. D-Fructose 1,6-bisphosphate + H2O <=> D-Fructose 6-phosphate + Orthophosphate (R00762, EC 3.1.3.11). Catalysed by fructose 1,6-bisphosphate aldolase/phosphatase: EYM_00820.
* D-Ribulose 5-phosphate + Formaldehyde <=> D-arabino-Hex-3-ulose 6-phosphate (R05338, EC 4.1.2.43). Catalysed by 3-hexulose-6-phosphate synthase: EYM_01130.
* D-arabino-Hex-3-ulose 6-phosphate <=> D-Fructose 6-phosphate (R05339, EC 5.3.1.27). Catalysed by 6-phospho-3-hexuloisomerase: EYM_02670.
* L-Serine => 5,10-Methylenetetrahydromethanopterin. L-Serine + 5,6,7,8-Tetrahydromethanopterin <=> 5,10-Methylenetetrahydromethanopterin + Glycine + H2O (R09099, EC 2.1.2.1). Catalysed by glycine hydroxymethyltransferase: EYM_06085.
* 2-Phospho-D-glycerate <=> 3-Phospho-D-glycerate (R01518, EC 5.4.2.12). Catalysed by 2,3-bisphosphoglycerate-independent phosphoglycerate mutase: EYM_07205.
* Formate => CO2. Formate + Coenzyme F420 <=> CO2 + Reduced coenzyme F420 (R10797, EC 1.17.98.3). Catalysed by formate dehydrogenase (coenzyme F420) alpha subunit: EYM_07315.
* Acetyl-CoA => Pyruvate. 2 Reduced ferredoxin + Acetyl-CoA + CO2 + 2 H+ <=> 2 Oxidized ferredoxin + Pyruvate + CoA (R01196, EC 1.2.7.1). Catalysed by pyruvate ferredoxin oxidoreductase alpha subunit: EYM_04020; pyruvate ferredoxin oxidoreductase beta subunit: EYM_04015; pyruvate ferredoxin oxidoreductase delta subunit: EYM_04025; pyruvate ferredoxin oxidoreductase gamma subunit: EYM_04030.
* Pyruvate => Phosphoenolpyruvate. ATP + Pyruvate + H2O <=> AMP + Phosphoenolpyruvate + Orthophosphate (R00199, EC 2.7.9.2). Catalysed by pyruvate, water dikinase: EYM_04745.
* Methylamine => N-Methyl-L-glutamate. Methylamine + L-Glutamate <=> Ammonia + N-Methyl-L-glutamate (R01586, EC 2.1.1.21). Catalysed by methylamine---glutamate N-methyltransferase subunit A: EYM_06730; methylamine---glutamate N-methyltransferase subunit C: EYM_06735.
